Nucleotide metabolism

Organism: Triticum spelta subsp. spelta
Source: Plant Reactome R-TSP-5655149; GO: nucleotide metabolic process (GO:0009117)

Inferred computationally, by protein orthology, from the curated rice pathway; names of forms and residue numbers follow that pathway's proteins.

Parent pathway: Metabolism and regulation
Child pathways:
- PRPP biosynthesis I
- Ureide biosynthesis

Participating genes (sub-pathways included) (31): TraesTSP1A01G205800, TraesTSP1B01G216600, TraesTSP1D01G215100, TraesTSP3A01G311700, TraesTSP3A01G400800, TraesTSP3A01G460100, TraesTSP3A01G472800, TraesTSP3B01G348700, TraesTSP3B01G442700, TraesTSP3B01G507700, TraesTSP3B01G625500, TraesTSP3B01G625600, TraesTSP3D01G311400, TraesTSP3D01G399500, TraesTSP3D01G473300, TraesTSP4A01G108700, TraesTSP4B01G214300, TraesTSP4D01G214500, TraesTSP5A01G437800, TraesTSP5B01G456600, TraesTSP5D01G459500, TraesTSP6A01G260700, TraesTSP6B01G121500, TraesTSP6B01G130200, TraesTSP6B01G331200, TraesTSP6D01G073400, TraesTSP6D01G078200, TraesTSP6D01G275200, TraesTSP7A01G433900, TraesTSP7B01G325300, TraesTSP7D01G432800